Path2Models BMID000000141635: Tyrosine metabolism
Organism: Strongylocentrotus purpuratus
31 reactions and 23 genes.
The model assigns no subsystems; reactions are grouped by the KEGG pathway of their KEGG reaction, so a group may be only a fragment of its pathway. Arrows are two-way because the pipeline did not curate directions.

1. L-tyrosine:2-oxoglutarate aminotransferase, EC 2.6.1.1, 2.6.1.5, 2.6.1.57, 2.6.1.9
   2-oxoglutarate + L-tyrosine zwitterion <-> 3-(4-hydroxyphenyl)pyruvate + L-glutamate  (intracellular)
   Genes: tat or got1 or got2

2. 4-Hydroxyphenylpyruvate:oxygen oxidoreductase (hydroxylating,decarboxylating), EC 1.13.11.27
   CO(2) + homogentisate <-> 3-(4-hydroxyphenyl)pyruvate + dioxygen  (intracellular)
   Genes: hpd

3. 3-(4-Hydroxyphenyl)pyruvate keto-enol-isomerase, EC 5.3.2.1
   3-(4-hydroxyphenyl)pyruvate <-> 3-(4-hydroxyphenyl)pyruvate  (intracellular)
   Genes: LOC762494

4. L-Tyrosine:oxygen oxidoreductase (deaminating), EC 1.4.3.2
   H(+) + H2O + dioxygen + L-tyrosine zwitterion <-> H(+) + NH4(+) + 3-(4-hydroxyphenyl)pyruvate + hydrogen peroxide  (intracellular)
   Genes: got1 or tat or got2

5. L-tyrosine:pyruvate aminotransferase, EC 2.6.1.58
   pyruvate + L-tyrosine zwitterion <-> 3-(4-hydroxyphenyl)pyruvate + L-alanine zwitterion  (intracellular)
   Genes: got1 or tat or got2

6. L-Normetanephrine:oxygen oxidoreductase (deaminating) (copper-containing), EC 1.4.3.4
   H2O + dioxygen + L-Normetanephrine <-> NH4(+) + 3-methoxy-4-hydroxyphenylglycolaldehyde + hydrogen peroxide  (intracellular)
   Genes: LOC583484 or LOC590013 or LOC590198

7. L-Metanephrine:oxygen oxidoreductase (deaminating) (flavin-containing), EC 1.4.3.4
   H(+) + H2O + dioxygen + Metanephrine <-> H(+) + 3-methoxy-4-hydroxyphenylglycolaldehyde + hydrogen peroxide + methylammonium  (intracellular)
   Genes: LOC583484 or LOC590013 or LOC590198

8. 4-[(1R)-1-Hydroxy-2-(methylamino)ethyl]-1,2-benzenediol:oxygen oxidoreductase(deaminating)(flavin-containing), EC 1.4.3.4
   H2O + R-adrenaline + dioxygen <-> 3,4-dihydroxymandelaldehyde + hydrogen peroxide + methylammonium  (intracellular)
   Genes: LOC583484 or LOC590013 or LOC590198

9. 4-[(1R)-2-Amino-1-hydroxyethyl]-1,2-benzenediol:oxygen oxidoreductase(deaminating)(flavin-containing), EC 1.4.3.4
   H(+) + H2O + dioxygen + noradrenaline <-> H(+) + NH4(+) + 3,4-dihydroxymandelaldehyde + hydrogen peroxide  (intracellular)
   Genes: LOC583484 or LOC590013 or LOC590198

10. 3,4-dihydroxyphenylethyleneglycol:NAD+ oxidoreductase, EC 1.1.1.1
   3,4-dihydroxyphenylethyleneglycol + NAD(+) <-> H(+) + NADH(2-) + 3,4-dihydroxymandelaldehyde  (intracellular)
   Genes: adh5 or 756103

11. Succinate-semialdehyde:NAD+ oxidoreductase, EC 1.2.1.16, 1.2.1.24
   2 H(+) + NADH(2-) + succinate(2-) <-> 4-oxobutanoate + H2O + NAD(+)  (intracellular)
   Genes: LOC584281

12. Succinate-semialdehyde:NADP+ oxidoreductase, EC 1.2.1.16, 1.2.1.79
   2 H(+) + succinate(2-) + NADPH <-> 4-oxobutanoate + H2O + NADP(+)  (intracellular)
   Genes: LOC584281

13. 4-(2-Aminoethyl)-1,2-benzenediol:oxygen oxidoreductase(deaminating)(flavin-containing), EC 1.4.3.21, 1.4.3.4, 1.4.3.6, 1.4.9.2
   H2O + dopamine + dioxygen <-> 3,4-dihydroxyphenylacetaldehyde + NH4(+) + hydrogen peroxide  (intracellular)
   Genes: LOC583484 or LOC590013 or LOC590198

14. 3-Methoxytyramine:oxygen oxidoreductase (deaminating) (copper-containing), EC 1.4.3.4
   H2O + 3-methoxytyramine + dioxygen <-> NH4(+) + hydrogen peroxide + (4-hydroxy-3-methoxyphenyl)acetaldehyde  (intracellular)
   Genes: LOC583484 or LOC590013 or LOC590198

15. Tyramine:oxygen oxidoreductase(deaminating)(flavin-containing), EC 1.4.3.21, 1.4.3.22, 1.4.3.4, 1.4.3.6, 1.4.9.2
   H2O + dioxygen + tyramine <-> NH4(+) + hydrogen peroxide + (4-hydroxyphenyl)acetaldehyde  (intracellular)
   Genes: LOC583484 or LOC590013 or LOC590198

16. 3,4-dihydroxyphenetylamine,ascorbate:oxygen oxidoreductase (beta-hydroxylating), EC 1.14.17.1
   H(+) + H2O + L-dehydroascorbate + noradrenaline <-> ascorbate + dopamine + dioxygen  (intracellular)
   Genes: LOC586320

17. S-Adenosyl-L-methionine:catechol O-methyltransferase, EC 2.1.1.6
   H(+) + S-adenosyl-L-homocysteine + 3-methoxytyramine <-> S-adenosyl-L-methionine + dopamine  (intracellular)
   Genes: LOC581002

18. S-Adenosyl-L-methionine:catechol O-methyltransferase, EC 2.1.1.6
   2 H(+) + S-adenosyl-L-homocysteine + L-Normetanephrine <-> H(+) + S-adenosyl-L-methionine + noradrenaline  (intracellular)
   Genes: LOC581002

19. S-Adenosyl-L-methionine:catechol O-methyltransferase, EC 2.1.1.6
   2 H(+) + S-adenosyl-L-homocysteine + Metanephrine <-> H(+) + S-adenosyl-L-methionine + R-adrenaline  (intracellular)
   Genes: LOC581002

20. S-Adenosyl-L-methionine:catechol O-methyltransferase, EC 2.1.1.6
   2 H(+) + S-adenosyl-L-homocysteine + vanillylmandelate <-> H(+) + S-adenosyl-L-methionine + 3,4-dihydroxymandelate  (intracellular)
   Genes: LOC581002

21. S-Adenosyl-L-methionine:catechol O-methyltransferase, EC 2.1.1.6
   H(+) + S-adenosyl-L-homocysteine + 3-methoxy-4-hydroxyphenylglycol <-> S-adenosyl-L-methionine + 3,4-dihydroxyphenylethyleneglycol  (intracellular)
   Genes: LOC581002

22. S-Adenosyl-L-methionine:catechol O-methyltransferase, EC 2.1.1.6
   H(+) + S-adenosyl-L-homocysteine + homovanillate <-> S-adenosyl-L-methionine + (3,4-dihydroxyphenyl)acetate  (intracellular)
   Genes: LOC581002

23. R03943, EC 2.1.1.-
   H(+) + S-adenosyl-L-homocysteine + Hordenine <-> S-adenosyl-L-methionine + N-methyltyraminium  (intracellular)
   Genes: hemk1 or mettl6

24. 3,4-Dihydroxy-L-phenylalanine carboxy-lyase, EC 4.1.1.25, 4.1.1.28
   H(+) + L-dopa zwitterion <-> CO(2) + dopamine  (intracellular)
   Genes: LOC577767 or LOC593847 or LOC757080 or LOC593847

25. L-tyrosine carboxy-lyase (tyramine-forming), EC 4.1.1.25, 4.1.1.28
   H(+) + L-tyrosine zwitterion <-> CO(2) + tyramine  (intracellular)
   Genes: LOC577767 or LOC593847 or LOC757080 or LOC593847

26. Homogentisate:oxygen 1,2-oxidoreductase (decyclizing), EC 1.13.11.5
   H(+) + 4-maleylacetoacetate <-> homogentisate + dioxygen  (intracellular)
   Genes: LOC575623

27. L-Tyrosine,tetrahydrobiopterin:oxygen oxidoreductase (3-hydroxylating), EC 1.14.16.2
   5,6,7,8-tetrahydrobiopterin + dioxygen + L-tyrosine zwitterion <-> H2O + D-erythro-7,8-dihydrobiopterin + L-dopa zwitterion  (intracellular)
   Genes: th

28. 1,2-Benzenediol:oxygen oxidoreductase, EC 1.10.3.1, 1.14.18.1
   dioxygen + 2 L-tyrosine zwitterion <-> 2 L-dopa zwitterion  (intracellular)
   Genes: th

29. 3-fumarylpyruvate fumarylhydrolase, EC 3.7.1.-, 3.7.1.20, 3.7.1.5
   H2O + 3-fumarylpyruvate <-> H(+) + pyruvate + fumarate(2-)  (intracellular)
   Genes: fahd1

30. 4-fumarylacetoacetate fumarylhydrolase, EC 3.7.1.2
   H2O + 4-fumarylacetoacetate(2-) <-> H(+) + acetoacetate + fumarate(2-)  (intracellular)
   Genes: fah

31. 4-Maleylacetoacetate cis-trans-isomerase, EC 5.2.1.2
   4-maleylacetoacetate <-> 4-fumarylacetoacetate(2-)  (intracellular)
   Genes: gstz1